A KEGG organism pathway
Organism: Echinops telfairi (small Madagascar hedgehog) (Eukaryotes > Animals > Mammals > other Eutheria)
Derived from the reference map by orthology, which does not show that the pathway is active here.

Genes:
  POP1 (101646738): ribonucleases P/MRP protein subunit POP1 [K01164; EC 3.1.26.5]
  CSNK2A1 (101641785): casein kinase II subunit alpha isoform X1 [K03097; EC 2.7.11.1]
  101651641: LOW QUALITY PROTEIN: casein kinase II subunit alpha'-like [K03097; EC 2.7.11.1]
  CSNK2A2 (101654183): casein kinase II subunit alpha' [K03097; EC 2.7.11.1]
  105979787: casein kinase II subunit alpha'-like [K03097; EC 2.7.11.1]
  CSNK2B (101657545): casein kinase II subunit beta [K03115]
  EIF6 (101659061): translation initiation factor 6 [K03264]
  POP5 (101654947): ribonuclease P/MRP protein subunit POP5 [K03537; EC 3.1.26.5]
  POP4 (101645088): ribonuclease P protein subunit p29 [K03538; EC 3.1.26.5]
  RPP30 (101638358): ribonuclease P protein subunit p30 isoform X1 [K03539; EC 3.1.26.5]
  DROSHA (101643558): ribonuclease 3 [K03685; EC 3.1.26.3]
  GTPBP4 (101645078): nucleolar GTP-binding protein [K06943]
  RIOK1 (101662911): serine/threonine-protein kinase RIO1 isoform X1 [K07178; EC 2.7.11.1]
  RIOK2 (101650648): serine/threonine-protein kinase RIO2 isoform X1 [K07179; EC 2.7.11.1]
  NMD3 (101655540): 60S ribosomal export protein NMD3 [K07562]
  101641697: GTP-binding nuclear protein Ran-like [K07936]
  RAN (101653257): GTP-binding nuclear protein Ran [K07936]
  101653849: GTP-binding nuclear protein Ran-like [K07936]
  105978975: GTP-binding nuclear protein Ran-like [K07936]
  115870135: GTP-binding nuclear protein Ran-like [K07936]
  RCL1 (101659064): RNA 3'-terminal phosphate cyclase-like protein [K11108]
  GAR1 (101644350): H/ACA ribonucleoprotein complex subunit 1 [K11128]
  101645488: H/ACA ribonucleoprotein complex subunit 1 [K11128]
  NHP2 (101648198): H/ACA ribonucleoprotein complex subunit 2 [K11129]
  NOP10 (101648092): H/ACA ribonucleoprotein complex subunit 3 [K11130]
  DKC1 (101644014): H/ACA ribonucleoprotein complex subunit 4 [K11131; EC 5.4.99.-]
  101660353: H/ACA ribonucleoprotein complex subunit 4 [K11131; EC 5.4.99.-]
  NOB1 (101654920): RNA-binding protein NOB1 [K11883]
  XRN1 (101647875): 5'-3' exoribonuclease 1 isoform X1 [K12618; EC 3.1.13.-]
  XRN2 (101660618): 5'-3' exoribonuclease 2 [K12619; EC 3.1.13.-]
  SNU13 (101650826): U4/U6 small nuclear ribonucleoprotein SNU13 [K12845]
  REXO2 (101643541): oligoribonuclease, mitochondrial [K13288; EC 3.1.-.-]
  101647612: nuclear RNA export factor 2 [K14284]
  101648549: nuclear RNA export factor 2-like [K14284]
  101650421: nuclear RNA export factor 2-like isoform X1 [K14284]
  NXF1 (101652766): nuclear RNA export factor 1 [K14284]
  101664005: nuclear RNA export factor 3-like [K14284]
  123521716: nuclear RNA export factor 1-like [K14284]
  123521723: nuclear RNA export factor 3-like [K14284]
  123521724: nuclear RNA export factor 3-like [K14284]
  123521725: nuclear RNA export factor 1-like isoform X1 [K14284]
  123521751: nuclear RNA export factor 3-like [K14284]
  NXT2 (101653885): NTF2-related export protein 2 isoform X1 [K14285]
  101658147: NTF2-related export protein 1-like [K14285]
  NXT1 (101659399): NTF2-related export protein 1 [K14285]
  XPO1 (101646285): exportin-1 [K14290]
  115868445: small nucleolar RNA U3 [K14483]
  NAT10 (101652533): N-acetyltransferase 10 [K14521; EC 2.3.1.-]
  RPP38 (101644944): ribonuclease P protein subunit p38 [K14523; EC 3.1.26.5]
  RPP25L (101647876): ribonuclease P protein subunit p25-like protein [K14525; EC 3.1.26.5]
  RPP25 (101662690): ribonuclease P protein subunit p25 [K14525; EC 3.1.26.5]
  POP7 (101649495): ribonuclease P protein subunit p20 [K14527; EC 3.1.26.5]
  RPP40 (101638938): ribonuclease P protein subunit p40 [K14530; EC 3.1.26.5]
  EFL1 (101647004): ribosome assembly protein 1 [K14536; EC 3.6.5.-]
  GNL2 (101653777): nuclear GTP-binding protein [K14537]
  GNL3 (101647276): nuclear GTP-binding protein [K14538]
  GNL3L (101650379): nuclear GTP-binding protein [K14538]
  LSG1 (101659035): large subunit GTPase 1 [K14539; EC 3.6.1.-]
  NOL6 (101638824): U3 small nucleolar RNA-associated protein 22 [K14544]
  RRP7A (101660023): ribosomal RNA-processing protein 7 [K14545]
  UTP4 (101657512): U3 small nucleolar RNA-associated protein 4 [K14548]
  UTP15 (101648352): U3 small nucleolar RNA-associated protein 15 [K14549]
  HEATR1 (101646184): U3 small nucleolar RNA-associated protein 10 [K14550]
  WDR75 (101654488): NET1-associated nuclear protein 1 (U3 small nucleolar RNA-associated protein 17) [K14552]
  UTP18 (101641630): U3 small nucleolar RNA-associated protein 18 [K14553]
  WDR36 (101658035): U3 small nucleolar RNA-associated protein 21 [K14554]
  TBL3 (101658667): U3 small nucleolar RNA-associated protein 13 [K14555]
  WDR3 (101663039): U3 small nucleolar RNA-associated protein 12 [K14556]
  UTP6 (101661944): U3 small nucleolar RNA-associated protein 6 [K14557]
  PWP2 (101645142): periodic tryptophan protein 2 [K14558]
  101661272: LOW QUALITY PROTEIN: U3 small nucleolar ribonucleoprotein protein MPP10 [K14559]
  IMP3 (101664477): U3 small nucleolar ribonucleoprotein protein IMP3 [K14560]
  IMP4 (101654915): U3 small nucleolar ribonucleoprotein protein IMP4 [K14561]
  TCOF1 (101650999): Treacher Collins syndrome protein [K14562]
  FBL (101643422): rRNA 2'-O-methyltransferase fibrillarin [K14563; EC 2.1.1.-]
  NOP56 (101662932): nucleolar protein 56 [K14564]
  105979988: nucleolar protein 56 [K14564]
  NOP58 (101638449): nucleolar protein 58 [K14565]
  FCF1 (101653622): U3 small nucleolar RNA-associated protein 24 [K14566]
  101643025: U3 small nucleolar RNA-associated protein 14 [K14567]
  UTP14A (101657690): U3 small nucleolar RNA-associated protein 14 [K14567]
  EMG1 (101662776): ribosomal RNA small subunit methyltransferase NEP1 [K14568; EC 2.1.1.260]
  BMS1 (101648544): ribosome biogenesis protein BMS1 [K14569]
  REXO1 (101639388): RNA exonuclease [K14570; EC 3.1.-.-]
  REXO5 (101662252): RNA exonuclease [K14570; EC 3.1.-.-]
  NVL (101649365): ribosome biogenesis ATPase [K14571]
  MDN1 (101651607): midasin [K14572]
  RBM28 (101660788): nucleolar protein 4 [K14573]
  SBDS (101654610): ribosome maturation protein SDO1 [K14574]
  AFG2A (101659457): ATPase family gene 2 protein homolog A [K14575]
  AK6 (102314697): adenylate kinase isoenzyme 6 [K18532; EC 2.7.4.3]

The pathway described above: Ribosome biogenesis in eukaryotes - Echinops telfairi (small Madagascar hedgehog)
KEGG pathway etf03008
Class: Genetic Information Processing > Translation
